MapMan bin: Protein homeostasis > proteolysis > serine-type peptidase activities > S1-class protease (Deg)
Species: Sorghum bicolor
Database: MapMan bin assignment (PLAZA 5.0)
Identifier: 19.4.2.3
Parent bin: Protein homeostasis > proteolysis > serine-type peptidase activities

Genes assigned to this bin (11):
LOC110431220, LOC8057143, LOC8057473, LOC8064691, LOC8071476, LOC8073104, LOC8073836, LOC8075722, LOC8075962, LOC8080059, LOC8085143
